A KEGG organism pathway
Organism: Panthera uncia (snow leopard) (Eukaryotes > Animals > Mammals > Carnivora)
Derived from the reference map by orthology, which does not show that the pathway is active here.

## Interactions and regulation (reference wiring, genes placed by orthology)
- Key: -> activation, -| inhibition, => induced expression, =| repressed expression, --- binding, -+- dissociation, ..> indirect effect, -/- lost interaction, ... state change.
- PTH -> PTH1R
- PTH1R -> GNAS/125917302 [GNAS]/125918189 [GNAS]
- GNAS/125917302 [GNAS]/125918189 [GNAS] -> ADCY6/ADCY9
- ADCY6/ADCY9 -> 3',5'-Cyclic AMP
- 3',5'-Cyclic AMP -> PRKACB/PRKACA
- PRKACB/PRKACA -> TRPV5 (phosphorylation)
- Calcitriol --- VDR
- VDR => TRPV5; CALB1; SLC8A3 group (SLC8A3, SLC8A1, 125918042 [SLC8A], 125918539 [SLC8A])
- RAB11A --- TRPV5
- TRPV5 --- RAB11A
- KL -> ATP1A1 group (ATP1A1, ATP1A3, ATP1A4, ATP1A2, ATP1B3, ATP1B1, ATP1B2, ATP1B4, FXYD2)
- ATP1A1 group -> SLC8A3 group (indirect effect)
- KLK1 -> BDKRB2
- BDKRB2 -> GNAQ
- GNAQ -> PLCB2 group (PLCB2, PLCB3, PLCB1, PLCB4)
- PLCB2 group -> Diacylglycerol
- Diacylglycerol -> PRKCA/PRKCB/PRKCG
- PRKCA/PRKCB/PRKCG -> TRPV5 (phosphorylation)
- KL -> TRPV5
- Calcium cation --- CALB1
- Calcium cation -+- CALB1

## Genes
- BDKRB2 (125909196): bradykinin receptor B2 [K03916]
- SLC8A3 (125909391): solute carrier family 8 (sodium/calcium exchanger) [K05849]
- FXYD2 (125909510): sodium/potassium-transporting ATPase subunit gamma isoform X1 [K01538]
- PLCB2 (125909840): 1-phosphatidylinositol 4,5-bisphosphate phosphodiesterase beta-2 isoform X1 [K05858; EC 3.1.4.11]
- RAB11A (125910079): ras-related protein Rab-11A [K07904]
- PRKACB (125912461): cAMP-dependent protein kinase catalytic subunit beta isoform X1 [K04345; EC 2.7.11.11]
- ATP1A1 (125913278): sodium/potassium-transporting ATPase subunit alpha-1 [K01539; EC 7.2.2.13]
- CLTCL1 (125914454): clathrin heavy chain 2 isoform X1 [K04646]
- AP2A1 (125915114): AP-2 complex subunit alpha-1 isoform X1 [K11824]
- AP2S1 (125915332): AP-2 complex subunit sigma [K11827]
- PRKCG (125915497): protein kinase C gamma type isoform X1 [K19663; EC 2.7.11.13]
- KLK1 (125916128): kallikrein-1 [K01325; EC 3.4.21.35]
- ATP1A3 (125916155): sodium/potassium-transporting ATPase subunit alpha-3 [K01539; EC 7.2.2.13]
- 125917302: neuroendocrine secretory protein 55 [K04632]
- 125918042: solute carrier family 8 (sodium/calcium exchanger) [K05849]
- 125918189: neuroendocrine secretory protein 55 [K04632]
- 125918539: solute carrier family 8 (sodium/calcium exchanger) [K05849]
- ADCY6 (125919005): adenylate cyclase type 6 isoform X1 [K08046; EC 4.6.1.1]
- ATP2B1 (125919396): plasma membrane calcium-transporting ATPase 1 isoform X1 [K05850; EC 7.2.2.10]
- CLTA (125919696): clathrin light chain A [K04644]
- VDR (125920196): vitamin D3 receptor [K08539]
- AP2M1 (125921128): AP-2 complex subunit mu [K11826]
- DNM1 (125921884): LOW QUALITY PROTEIN: dynamin-1 [K01528; EC 3.6.5.5]
- ATP1B3 (125921973): sodium/potassium-transporting ATPase subunit beta-3 [K01540]
- CALB1 (125924814): calbindin [K14757]
- ATP1B1 (125925120): sodium/potassium-transporting ATPase subunit beta-1 [K01540]
- DNM3 (125925149): dynamin-3 isoform X1 [K01528; EC 3.6.5.5]
- GNAQ (125925154): guanine nucleotide-binding protein G(q) subunit alpha isoform X1 [K04634]
- ATP2B4 (125925433): plasma membrane calcium-transporting ATPase 4 isoform X1 [K05850; EC 7.2.2.10]
- ATP1A4 (125925609): sodium/potassium-transporting ATPase subunit alpha-4 isoform X1 [K01539; EC 7.2.2.13]
- ATP1A2 (125925610): sodium/potassium-transporting ATPase subunit alpha-2 [K01539; EC 7.2.2.13]
- ADCY9 (125926198): adenylate cyclase type 9 [K08049; EC 4.6.1.1]
- AP2B1 (125926788): AP-2 complex subunit beta isoform X1 [K11825]
- ATP1B2 (125927026): sodium/potassium-transporting ATPase subunit beta-2 [K01540]
- PRKCA (125927372): protein kinase C alpha type [K02677; EC 2.7.11.13]
- CLTC (125927419): clathrin heavy chain 1 isoform X1 [K04646]
- PRKCB (125927972): protein kinase C beta type isoform X1 [K19662; EC 2.7.11.13]
- PRKACA (125929088): cAMP-dependent protein kinase catalytic subunit alpha isoform X1 [K04345; EC 2.7.11.11]
- PTH1R (125929303): parathyroid hormone receptor 1 [K04585]
- ATP2B2 (125929633): LOW QUALITY PROTEIN: plasma membrane calcium-transporting ATPase 2 [K05850; EC 7.2.2.10]
- TRPV5 (125930263): transient receptor potential cation channel subfamily V member 5 [K04974]
- DNM2 (125930541): dynamin-2 isoform X1 [K23484; EC 3.6.5.5]
- PLCB3 (125931611): 1-phosphatidylinositol 4,5-bisphosphate phosphodiesterase beta-3 isoform X1 [K05858; EC 3.1.4.11]
- ATP2B3 (125932069): plasma membrane calcium-transporting ATPase 3 isoform X1 [K05850; EC 7.2.2.10]
- ATP1B4 (125932273): protein ATP1B4 [K01540]
- KL (125933697): klotho [K14756; EC 3.2.1.31]
- CLTB (125934976): clathrin light chain B isoform X1 [K04645]
- PTH (125935945): parathyroid hormone [K05261]
- PLCB1 (125935985): 1-phosphatidylinositol 4,5-bisphosphate phosphodiesterase beta-1 [K05858; EC 3.1.4.11]
- GNAS (125936451): guanine nucleotide-binding protein G(s) subunit alpha isoforms XLas isoform X1 [K04632]
- PLCB4 (125936809): 1-phosphatidylinositol 4,5-bisphosphate phosphodiesterase beta-4 isoform X1 [K05858; EC 3.1.4.11]
- SLC8A1 (125937275): solute carrier family 8 (sodium/calcium exchanger) [K05849]
- AP2A2 (125937774): AP-2 complex subunit alpha-2 isoform X1 [K11824]

## Compounds on the reference map, across all species
Calcium cation; Diacylglycerol; Potassium cation; 3',5'-Cyclic AMP; Estradiol-17beta; D-myo-Inositol 1,4,5-trisphosphate; Sodium cation; Calcitriol

Name of this pathway: Endocrine and other factor-regulated calcium reabsorption - Panthera uncia (snow leopard)
KEGG pathway puc04961
Class: Organismal Systems > Excretory system

Calcium (Ca2+) is essential for numerous physiological functions including intracellular signalling processes, neuronal excitability, muscle contraction and bone formation. Therefore, its homeostasis is finely maintained through the coordination of intestinal absorption, renal reabsorption, and bone resorption. In kidney, the late part of the distal convoluted tubule (DCT) and the connecting tubule (CNT) are the site of active Ca2+ transport and precisely regulate Ca2+ reabsorption. Following Ca2+ entry through TRPV5, Ca2+ bound to calbindin-D28K diffuses to the basolateral side, where it is extruded into the blood compartment through NCX1 and to a lesser extent PMCA1b. In the urinary compartment, both klotho and tissue kallikrein (TK) increase the apical abundance of TRPV5. In the blood compartment, PTH, 1,25(OH)2D3 and estrogen increase the transcription and protein expression of the luminal Ca2+ channels, calbindins, and the extrusion systems.

## Related pathways
- Endocytosis; Tight junction
